Organism: Macaca mulatta

Receptors in cell-cell communication lists:
- KIT: listed by ConnectomeDB2025; inferred from the human pair; PMID 1698556, 1375232, 7680037

Ligand: KITLG